RNA processing > organelle machinery > pre-mRNA splicing > mitochondrial RNA splicing > splicing factor (ABO5)
Triticum turgidum, MapMan bin assignment (PLAZA 5.0)

Identifier: 16.11.4.2.3
Parent bin: RNA processing > organelle machinery > pre-mRNA splicing > mitochondrial RNA splicing

Genes assigned to this bin (2):
- TRITD6Av1G097060
- TRITD6Bv1G108640
